# Amino acid metabolism > degradation

Organism: Secale cereale
Source: MapMan bin assignment (PLAZA 5.0)

Amino acid metabolism > degradation > arginine (5):
GWHGASIY005089, GWHGASIY029583, GWHGASIY031338, GWHGASIY031499, GWHGASIY041786

Amino acid metabolism > degradation > gamma-aminobutyrate (GABA) (4):
GWHGASIY039835, GWHGASIY014980, GWHGASIY031484, GWHGASIY031396

Amino acid metabolism > degradation > proline (2):
- GWHGASIY002732
- GWHGASIY004564

Amino acid metabolism > degradation > lysine (3):
- GWHGASIY026184
- GWHGASIY002042
- GWHGASIY033656

Amino acid metabolism > degradation > threonine (7):
GWHGASIY009902 GWHGASIY010393 GWHGASIY013501 GWHGASIY018387 GWHGASIY019532 GWHGASIY030083 GWHGASIY030110

Amino acid metabolism > degradation > cysteine (9):
GWHGASIY024509, GWHGASIY013946, GWHGASIY015466, GWHGASIY031326, GWHGASIY031327, GWHGASIY000806, GWHGASIY015488, GWHGASIY043224, GWHGASIY015483

Amino acid metabolism > degradation > branched-chain amino acid (27):
- GWHGASIY005220
- GWHGASIY025384
- GWHGASIY002373
- GWHGASIY001395
- GWHGASIY014764
- GWHGASIY024530
- GWHGASIY034428
- GWHGASIY021824
- GWHGASIY040912
- GWHGASIY001398
- GWHGASIY010905
- GWHGASIY038262
- GWHGASIY000717
- GWHGASIY030192
- GWHGASIY010321
- GWHGASIY043161
- GWHGASIY029638
- GWHGASIY002724
- GWHGASIY006067
- GWHGASIY015033
- GWHGASIY040988
- GWHGASIY037228
- GWHGASIY002186
- GWHGASIY023588
- GWHGASIY002192
- GWHGASIY002768
- GWHGASIY032306

Amino acid metabolism > degradation > aromatic amino acid (40):
- GWHGASIY000546
- GWHGASIY000751
- GWHGASIY003801
- GWHGASIY003802
- GWHGASIY004283
- GWHGASIY005003
- GWHGASIY005773
- GWHGASIY008585
- GWHGASIY012264
- GWHGASIY013978
- GWHGASIY013981
- GWHGASIY016111
- GWHGASIY016937
- GWHGASIY016938
- GWHGASIY017070
- GWHGASIY019693
- GWHGASIY022767
- GWHGASIY023065
- GWHGASIY023071
- GWHGASIY023475
- GWHGASIY023780
- GWHGASIY023861
- GWHGASIY023862
- GWHGASIY024067
- GWHGASIY024504
- GWHGASIY027270
- GWHGASIY027271
- GWHGASIY030364
- GWHGASIY030472
- GWHGASIY031591
- GWHGASIY033582
- GWHGASIY036199
- GWHGASIY036202
- GWHGASIY036204
- GWHGASIY036205
- GWHGASIY039842
- GWHGASIY041337
- GWHGASIY042362
- GWHGASIY042574
- GWHGASIY043901

Amino acid metabolism > degradation > methionine (3):
- GWHGASIY000182
- GWHGASIY002250
- GWHGASIY002252

Identifier: 4.2
Parent bin: Amino acid metabolism
Child terms with annotated genes: Amino acid metabolism > degradation > arginine (5); Amino acid metabolism > degradation > gamma-aminobutyrate (GABA) (4); Amino acid metabolism > degradation > proline (2); Amino acid metabolism > degradation > lysine (3); Amino acid metabolism > degradation > threonine (7); Amino acid metabolism > degradation > cysteine (9); Amino acid metabolism > degradation > branched-chain amino acid (27); Amino acid metabolism > degradation > aromatic amino acid (40); Amino acid metabolism > degradation > methionine (3)
